Drug metabolism in Homo sapiens (part 3 of 6)
Subsystem of ecHumanGEM_batch (ecModels, model), a genome-scale metabolic model of Homo sapiens. It holds 1076 reactions and 55 genes.

- 0.00010808 prot_P10635 [cytosol] + pmet_6HMSMVhep [endoplasmic reticulum] → H2O2 [endoplasmic reticulum] + NADP+ [endoplasmic reticulum] + 6'-beta-hydroxy-methyl-simvastatin-lactone form [endoplasmic reticulum]. oxidation of 6-exomethylene simvastatin to 6-beta-hydroxy methyl simvastatin (No1), encoded by CYP2D6.
- 6'-beta-hydroxy-methyl-simvastatin-lactone form [endoplasmic reticulum] → 6'-beta-hydroxy-methyl-simvastatin-lactone form [cytosol]. 6HMSMVitr (reversible), no gene assigned.
- 6'-beta-hydroxy-methyl-simvastatin-lactone form [cytosol] → 6'-beta-hydroxy-methyl-simvastatin-lactone form [endoplasmic reticulum]. 6HMSMVitr, no gene assigned.
- H2O + 6'-beta-hydroxy-methyl-simvastatin-lactone form + 2.2011e-08 prot_Q15166 → H+ + 6'-beta-hydroxy-methyl-simvastatin-acid form in the cytosol. conversion of 6-beta-hydroxy-methyl simvastatin lactone to acid form (No1), encoded by PON3.
- ATP [cytosol] + H2O [cytosol] + 6'-beta-hydroxy-methyl-simvastatin-acid form [cytosol] → ADP [cytosol] + H+ [cytosol] + Pi [cytosol] + 6'-beta-hydroxy-methyl-simvastatin-acid form [extracellular]. efflux of 6-beta-hydroxy-methyl-simvastatin-acid into bile, no gene assigned.
- 0.00010808 prot_P20815 [cytosol] + pmet_6HMSMVhep [endoplasmic reticulum] → H2O2 [endoplasmic reticulum] + NADP+ [endoplasmic reticulum] + 6'-beta-hydroxy-methyl-simvastatin-lactone form [endoplasmic reticulum]. oxidation of 6-exomethylene simvastatin to 6-beta-hydroxy methyl simvastatin (No2), encoded by CYP3A5.
- 0.00010808 prot_P10632 [cytosol] + pmet_6HMSMVhep [endoplasmic reticulum] → H2O2 [endoplasmic reticulum] + NADP+ [endoplasmic reticulum] + 6'-beta-hydroxy-methyl-simvastatin-lactone form [endoplasmic reticulum]. oxidation of 6-exomethylene simvastatin to 6-beta-hydroxy methyl simvastatin (No3), encoded by CYP2C8.
- 0.0022222 prot_P08684 [cytosol] + pmet_6HMSMVhep [endoplasmic reticulum] → H2O2 [endoplasmic reticulum] + NADP+ [endoplasmic reticulum] + 6'-beta-hydroxy-methyl-simvastatin-lactone form [endoplasmic reticulum]. oxidation of 6-exomethylene simvastatin to 6-beta-hydroxy methyl simvastatin (No4), encoded by CYP3A4.
- 0.00010808 prot_P20815 [cytosol] + pmet_6MSMVhep [endoplasmic reticulum] → 2 H2O [endoplasmic reticulum] + NADP+ [endoplasmic reticulum] + 6'-exomethylene-simvastatin-lactone form [endoplasmic reticulum]. oxidation of simvastatin to 6-exomethylene lactone form (No2), encoded by CYP3A5.
- 0.00010808 prot_P10632 [cytosol] + pmet_6MSMVhep [endoplasmic reticulum] → 2 H2O [endoplasmic reticulum] + NADP+ [endoplasmic reticulum] + 6'-exomethylene-simvastatin-lactone form [endoplasmic reticulum]. oxidation of simvastatin to 6-exomethylene lactone form (No3), encoded by CYP2C8.
- 0.0022222 prot_P08684 [cytosol] + pmet_6MSMVhep [endoplasmic reticulum] → 2 H2O [endoplasmic reticulum] + NADP+ [endoplasmic reticulum] + 6'-exomethylene-simvastatin-lactone form [endoplasmic reticulum]. oxidation of simvastatin to 6-exomethylene lactone form (No4), encoded by CYP3A4.
- H2O [endoplasmic reticulum] + simvastatin-acyl-glucuronide [endoplasmic reticulum] + 1.0064e-06 prot_P08236 [cytosol] → glucuronate [endoplasmic reticulum] + H+ [endoplasmic reticulum] + simvastatin dihydroxy acid form [endoplasmic reticulum]. beta-glucuronidation of simvastatin-acyl-glucuronide to simvastatin dihydroxy acid form (No1), encoded by GUSB.
- 5.0875e-08 prot_P35503 [cytosol] + pmet_SMVGLUChep [endoplasmic reticulum] → UDP [endoplasmic reticulum] + simvastatin-acyl-glucuronide [endoplasmic reticulum]. glucuronidation of the open acid form of simvastatin (No2), encoded by UGT1A3.
- rosuvastatin [extracellular] → rosuvastatin [cytosol]. exit of rosuvastatin into hepatic vein (reversible), no gene assigned.
- ATP [cytosol] + H2O [cytosol] + rosuvastatin [cytosol] → ADP [cytosol] + H+ [cytosol] + Pi [cytosol] + rosuvastatin [extracellular]. efflux of rosuvastatin by BCRP from the enterocytes into lumen, encoded by ABCG2.
- rosuvastatin [cytosol] → rosuvastatin [extracellular]. exit of rosuvastatin into hepatic vein, no gene assigned.
- rosuvastatin [cytosol] → rosuvastatin [endoplasmic reticulum]. RSVitr, no gene assigned.
- 2 UDP-glucuronate + rosuvastatin → 2 UDP + rosuvastatin-glucuronide in the endoplasmic reticulum. glucuronidation of rosuvastatin in hepatocytes, no gene assigned.
- rosuvastatin-glucuronide → 2 glucuronate + rosuvastatin-5S-lactone in the endoplasmic reticulum. spontaneous conversion to rosuvastatin-5S-lactone in hepatocytes, no gene assigned.
- rosuvastatin-5S-lactone [endoplasmic reticulum] → rosuvastatin-5S-lactone [cytosol]. RSVLACitr (reversible), no gene assigned.
- ATP [cytosol] + H2O [cytosol] + rosuvastatin-5S-lactone [cytosol] → ADP [cytosol] + H+ [cytosol] + Pi [cytosol] + rosuvastatin-5S-lactone [extracellular]. efflux of rosuvastatin-5S-lactone into bile, encoded by ABCG2.
- rosuvastatin-5S-lactone [cytosol] → rosuvastatin-5S-lactone [endoplasmic reticulum]. RSVLACitr, no gene assigned.
- 2 H2O + rosuvastatin-5S-lactone + 2.2011e-08 prot_Q15166 → 2 H+ + rosuvastatin in the cytosol. conversion of lactone to open acid form of rosuvastatin (No1), encoded by PON3.
- 2 H2O + rosuvastatin-glucuronide → 2 glucuronate + 2 H+ + rosuvastatin in the endoplasmic reticulum. beta-glucuronidase of rosuvastatin-glucuronide in hepatocytes, no gene assigned.
- rosuvastatin [endoplasmic reticulum] → rosuvastatin [cytosol]. RSVitr (reversible), no gene assigned.
- H+ + NADPH + O2 + 2 SAH + rosuvastatin → pmet_NDERSVhc in the endoplasmic reticulum. demethylation of rosuvastatin in hepatocytes (arm), encoded by CYP2C9 or CYP2C19.
- 1.177e-05 prot_P11712 [cytosol] + pmet_NDERSVhc [endoplasmic reticulum] → H2O2 [endoplasmic reticulum] + NADP+ [endoplasmic reticulum] + 2 SAM [endoplasmic reticulum] + N-desmethyl-rosuvastatin [endoplasmic reticulum]. demethylation of rosuvastatin in hepatocytes (No1), encoded by CYP2C9.
- N-desmethyl-rosuvastatin [endoplasmic reticulum] → N-desmethyl-rosuvastatin [cytosol]. NDERSVitr (reversible), no gene assigned.
- ATP [cytosol] + H2O [cytosol] + N-desmethyl-rosuvastatin [cytosol] → ADP [cytosol] + H+ [cytosol] + Pi [cytosol] + N-desmethyl-rosuvastatin [extracellular]. efflux of N-desmethyl-rosuvastatin into bile, encoded by ABCG2.
- N-desmethyl-rosuvastatin [cytosol] → N-desmethyl-rosuvastatin [endoplasmic reticulum]. NDERSVitr, no gene assigned.
- 1.177e-05 prot_P33261 [cytosol] + pmet_NDERSVhc [endoplasmic reticulum] → H2O2 [endoplasmic reticulum] + NADP+ [endoplasmic reticulum] + 2 SAM [endoplasmic reticulum] + N-desmethyl-rosuvastatin [endoplasmic reticulum]. demethylation of rosuvastatin in hepatocytes (No2), encoded by CYP2C19.
- H+ [extracellular] + pravastatin [extracellular] → H+ [cytosol] + pravastatin [cytosol]. uptake of pravastatin by enterocytes via proton coupled mechanism, no gene assigned.
- pravastatin → 3-alpha-iso-pravastatin in the cytosol. isomerization of pravastatin to 3-alpha-iso-pravastatin in hepatocytes, no gene assigned.
- 3-alpha-iso-pravastatin [cytosol] → 3-alpha-iso-pravastatin [endoplasmic reticulum]. 3ISPVSitr (reversible), no gene assigned.
- 3-alpha-iso-pravastatin [endoplasmic reticulum] → 3-alpha-iso-pravastatin [cytosol]. 3ISPVSitr, no gene assigned.
- H+ [endoplasmic reticulum] + NADPH [endoplasmic reticulum] + O2 [endoplasmic reticulum] + 3-alpha-iso-pravastatin [endoplasmic reticulum] + 0.0022222 prot_P08684 [cytosol] → H2O [endoplasmic reticulum] + NADP+ [endoplasmic reticulum] + 5,6-epoxy-3-alpha-iso-pravastatin [endoplasmic reticulum]. oxidation of 3-alpha-iso-pravastatin to 5,6-epoxy-3-alpha-iso-pravastatin in hepatocytes (No1), encoded by CYP3A4.
- 5,6-epoxy-3-alpha-iso-pravastatin [endoplasmic reticulum] → 5,6-epoxy-3-alpha-iso-pravastatin [cytosol]. 56EPPVSitr, no gene assigned.
- ATP [cytosol] + H2O [cytosol] + 5,6-epoxy-3-alpha-iso-pravastatin [cytosol] → ADP [cytosol] + H+ [cytosol] + Pi [cytosol] + 5,6-epoxy-3-alpha-iso-pravastatin [extracellular]. efflux of 5,6-epoxy-3-alpha-iso-pravastatin into bile, encoded by ABCC2 or ABCB11 or ABCG2.
- 5,6-epoxy-3-alpha-iso-pravastatin [extracellular] → 5,6-epoxy-3-alpha-iso-pravastatin [cytosol]. exit of 5,6-epoxy-3-alpha-iso-pravastatin into hepatic vein (reversible), no gene assigned.
- 5,6-epoxy-3-alpha-iso-pravastatin [cytosol] → 5,6-epoxy-3-alpha-iso-pravastatin [extracellular]. exit of 5,6-epoxy-3-alpha-iso-pravastatin into hepatic vein, no gene assigned.
- 5,6-epoxy-3-alpha-iso-pravastatin [cytosol] → 5,6-epoxy-3-alpha-iso-pravastatin [endoplasmic reticulum]. 56EPPVSitr (reversible), no gene assigned.
- H+ [endoplasmic reticulum] + NADPH [endoplasmic reticulum] + O2 [endoplasmic reticulum] + 3-alpha-iso-pravastatin [endoplasmic reticulum] + 0.0022222 prot_P08684 [cytosol] → H2O [endoplasmic reticulum] + NADP+ [endoplasmic reticulum] + 7-hydroxy-3-alpha-iso-pravastatin [endoplasmic reticulum]. oxidation of 3-alpha-iso-pravastatin to 7-hydroxy-3-alpha-iso-pravastatin in hepatocytes (No1), encoded by CYP3A4.
- 7-hydroxy-3-alpha-iso-pravastatin [endoplasmic reticulum] → 7-hydroxy-3-alpha-iso-pravastatin [cytosol]. 7HPVSitr, no gene assigned.
- ATP [cytosol] + H2O [cytosol] + 7-hydroxy-3-alpha-iso-pravastatin [cytosol] → ADP [cytosol] + H+ [cytosol] + Pi [cytosol] + 7-hydroxy-3-alpha-iso-pravastatin [extracellular]. efflux of 7-hydroxy-3-alpha-iso-pravastatin into bile, encoded by ABCC2 or ABCB11 or ABCG2.
- 7-hydroxy-3-alpha-iso-pravastatin [extracellular] → 7-hydroxy-3-alpha-iso-pravastatin [cytosol]. exit of 7-hydroxy-3-alpha-iso-pravastatin into hepatic vein (reversible), no gene assigned.
- 7-hydroxy-3-alpha-iso-pravastatin [cytosol] → 7-hydroxy-3-alpha-iso-pravastatin [extracellular]. exit of 7-hydroxy-3-alpha-iso-pravastatin into hepatic vein, no gene assigned.
- 7-hydroxy-3-alpha-iso-pravastatin [cytosol] → 7-hydroxy-3-alpha-iso-pravastatin [endoplasmic reticulum]. 7HPVSitr (reversible), no gene assigned.
- pravastatin → 6-epipravastatin in the cytosol. isomerization of pravastatin to 6-epi-pravastatin in hepatocytes, no gene assigned.
- ATP [cytosol] + H2O [cytosol] + pravastatin [cytosol] → ADP [cytosol] + H+ [cytosol] + Pi [cytosol] + pravastatin [extracellular]. pravastatin efflux into lumen for excretion into feces, encoded by ABCC2 or ABCG2.
- pravastatin [extracellular] → pravastatin [cytosol]. pravastatin exit into portal blood (reversible), no gene assigned.
- pravastatin [cytosol] → pravastatin [extracellular]. pravastatin exit into portal blood, no gene assigned.
- pravastatin [cytosol] → pravastatin [endoplasmic reticulum]. PVSitr, no gene assigned.
- UDP-glucuronate + pravastatin → H+ + UDP + pravastatin glucuronide in the endoplasmic reticulum. glucuronidation of pravastatin in hepatocytes, no gene assigned.
- pravastatin glucuronide [endoplasmic reticulum] → pravastatin glucuronide [cytosol]. PVSGLUCitr, no gene assigned.
- ATP [cytosol] + H2O [cytosol] + pravastatin glucuronide [cytosol] → ADP [cytosol] + H+ [cytosol] + Pi [cytosol] + pravastatin glucuronide [extracellular]. efflux of pravastatin glucuronide into bile, encoded by ABCC2 or ABCB11 or ABCG2.
- pravastatin glucuronide [extracellular] → pravastatin glucuronide [cytosol]. exit of pravastatin glucuronide into hepatic vein (reversible), no gene assigned.
- pravastatin glucuronide [cytosol] → pravastatin glucuronide [extracellular]. exit of pravastatin glucuronide into hepatic vein, no gene assigned.
- pravastatin glucuronide [cytosol] → pravastatin glucuronide [endoplasmic reticulum]. PVSGLUCitr (reversible), no gene assigned.
- pravastatin [endoplasmic reticulum] → pravastatin [cytosol]. PVSitr (reversible), no gene assigned.
- H+ [cytosol] + pravastatin [cytosol] → H+ [extracellular] + pravastatin [extracellular]. uptake of pravastatin by enterocytes via proton coupled mechanism (reversible), no gene assigned.
- H+ [endoplasmic reticulum] + 2 NADPH [endoplasmic reticulum] + 2 O2 [endoplasmic reticulum] + pravastatin [endoplasmic reticulum] + 0.0022222 prot_P08684 [cytosol] → 2 H2O [endoplasmic reticulum] + 2 NADP+ [endoplasmic reticulum] + 3'-alpha,5'beta-dihydroxy-pravastatin / 3'-alpha5'beta6'beta-trihydroxy pravastatin [endoplasmic reticulum]. conversion of pravastatin to 3-alpha-5-beta-dihydroxy pravastatin in entercoytes (No1), encoded by CYP3A4.
- 3'-alpha,5'beta-dihydroxy-pravastatin / 3'-alpha5'beta6'beta-trihydroxy pravastatin [endoplasmic reticulum] → 3'-alpha,5'beta-dihydroxy-pravastatin / 3'-alpha5'beta6'beta-trihydroxy pravastatin [cytosol]. 35DHPVSitr, no gene assigned.
- 3'-alpha,5'beta-dihydroxy-pravastatin / 3'-alpha5'beta6'beta-trihydroxy pravastatin [cytosol] → 3'-alpha,5'beta-dihydroxy-pravastatin / 3'-alpha5'beta6'beta-trihydroxy pravastatin [endoplasmic reticulum]. 35DHPVSitr (reversible), no gene assigned.
- H+ + NADPH + O2 + pravastatin → pmet_3HPVShc in the endoplasmic reticulum. oxidation of pravastatin to 3-hydroxy pravastatin in hepatocytes (arm), encoded by CYP3A4 or CYP4F2 or CYP4F3.
- 0.0022222 prot_P08684 [cytosol] + pmet_3HPVShc [endoplasmic reticulum] → H2O [endoplasmic reticulum] + NADP+ [endoplasmic reticulum] + 3'-S-hydroxy-pravastatin [endoplasmic reticulum]. oxidation of pravastatin to 3-hydroxy pravastatin in hepatocytes (No1), encoded by CYP3A4.
- 3'-S-hydroxy-pravastatin [endoplasmic reticulum] → 3'-S-hydroxy-pravastatin [cytosol]. 3HPVSitr, no gene assigned.
- 3'-S-hydroxy-pravastatin [cytosol] → 3'-S-hydroxy-pravastatin [endoplasmic reticulum]. 3HPVSitr (reversible), no gene assigned.
- 0.0006065 prot_P78329 [cytosol] + pmet_3HPVShc [endoplasmic reticulum] → H2O [endoplasmic reticulum] + NADP+ [endoplasmic reticulum] + 3'-S-hydroxy-pravastatin [endoplasmic reticulum]. oxidation of pravastatin to 3-hydroxy pravastatin in hepatocytes (No2), encoded by CYP4F2.
- 1.177e-05 prot_Q08477 [cytosol] + pmet_3HPVShc [endoplasmic reticulum] → H2O [endoplasmic reticulum] + NADP+ [endoplasmic reticulum] + 3'-S-hydroxy-pravastatin [endoplasmic reticulum]. oxidation of pravastatin to 3-hydroxy pravastatin in hepatocytes (No3), encoded by CYP4F3.
- 6 H+ [endoplasmic reticulum] + NADPH [endoplasmic reticulum] + 5 SAH [endoplasmic reticulum] + pravastatin [endoplasmic reticulum] + 0.0022222 prot_P08684 [cytosol] → 2 H2O [endoplasmic reticulum] + NADP+ [endoplasmic reticulum] + 5 SAM [endoplasmic reticulum] + desacyl dehydro-pravastatin [endoplasmic reticulum]. oxidation of pravastatin to desacyl pravastatin in hepatocytes (No1), encoded by CYP3A4.
- desacyl dehydro-pravastatin [endoplasmic reticulum] → desacyl dehydro-pravastatin [cytosol]. DSPVSitr, no gene assigned.
- ATP [cytosol] + H2O [cytosol] + desacyl dehydro-pravastatin [cytosol] → ADP [cytosol] + H+ [cytosol] + Pi [cytosol] + desacyl dehydro-pravastatin [extracellular]. efflux of desacyl dehydro-pravastatin into bile, encoded by ABCC2 or ABCB11 or ABCG2.
- desacyl dehydro-pravastatin [extracellular] → desacyl dehydro-pravastatin [cytosol]. exit of desacyl dehydro-pravastatin into hepatic vein (reversible), no gene assigned.
- desacyl dehydro-pravastatin [cytosol] → desacyl dehydro-pravastatin [extracellular]. exit of desacyl dehydro-pravastatin into hepatic vein, no gene assigned.
- desacyl dehydro-pravastatin [cytosol] → desacyl dehydro-pravastatin [endoplasmic reticulum]. DSPVSitr (reversible), no gene assigned.
- 2 H+ [endoplasmic reticulum] + 2 NADPH [endoplasmic reticulum] + 2 O2 [endoplasmic reticulum] + pravastatin [endoplasmic reticulum] + 0.0022222 prot_P08684 [cytosol] → H2O2 [endoplasmic reticulum] + 2 NADP+ [endoplasmic reticulum] + triol metabolite of pravastatin [endoplasmic reticulum]. formation of triol metabolite of pravastatin in hepatocytes (No1), encoded by CYP3A4.
- triol metabolite of pravastatin [endoplasmic reticulum] → triol metabolite of pravastatin [cytosol]. TRIPVSitr, no gene assigned.
- ATP [cytosol] + H2O [cytosol] + triol metabolite of pravastatin [cytosol] → ADP [cytosol] + H+ [cytosol] + Pi [cytosol] + triol metabolite of pravastatin [extracellular]. efflux of triol metabolite of pravastatin into bile, encoded by ABCC2 or ABCB11 or ABCG2.
- triol metabolite of pravastatin [extracellular] → triol metabolite of pravastatin [cytosol]. exit of triol metabolite of pravastatin into hepatic vein (reversible), no gene assigned.
- triol metabolite of pravastatin [cytosol] → triol metabolite of pravastatin [extracellular]. exit of triol metabolite of pravastatin into hepatic vein, no gene assigned.
- triol metabolite of pravastatin [cytosol] → triol metabolite of pravastatin [endoplasmic reticulum]. TRIPVSitr (reversible), no gene assigned.
- H+ [endoplasmic reticulum] + NADPH [endoplasmic reticulum] + O2 [endoplasmic reticulum] + triol metabolite of pravastatin [endoplasmic reticulum] + 0.0022222 prot_P08684 [cytosol] → 2 H2O [endoplasmic reticulum] + NADP+ [endoplasmic reticulum] + 3-keto-5,6,-dihydroxy-pravastatin [endoplasmic reticulum]. oxidation of triol metabolite to 3-keto-5,6,-dihydroxy-pravastatin in hepatocytes (No1), encoded by CYP3A4.
- 3-keto-5,6,-dihydroxy-pravastatin [endoplasmic reticulum] → 3-keto-5,6,-dihydroxy-pravastatin [cytosol]. 56DHPVSitr, no gene assigned.
- ATP [cytosol] + H2O [cytosol] + 3-keto-5,6,-dihydroxy-pravastatin [cytosol] → ADP [cytosol] + H+ [cytosol] + Pi [cytosol] + 3-keto-5,6,-dihydroxy-pravastatin [extracellular]. efflux of 3-keto-5,6,-dihydroxy-pravastatin into bile, encoded by ABCC2 or ABCB11 or ABCG2.
- 3-keto-5,6,-dihydroxy-pravastatin [extracellular] → 3-keto-5,6,-dihydroxy-pravastatin [cytosol]. exit of 3-keto-5,6,-dihydroxy-pravastatin into hepatic vein (reversible), no gene assigned.
- 3-keto-5,6,-dihydroxy-pravastatin [cytosol] → 3-keto-5,6,-dihydroxy-pravastatin [extracellular]. exit of 3-keto-5,6,-dihydroxy-pravastatin into hepatic vein, no gene assigned.
- 3-keto-5,6,-dihydroxy-pravastatin [cytosol] → 3-keto-5,6,-dihydroxy-pravastatin [endoplasmic reticulum]. 56DHPVSitr (reversible), no gene assigned.
- pitavastatin [extracellular] → pitavastatin [cytosol]. efflux of pitavastatin from enterocytes into portal blood (reversible), no gene assigned.
- ATP [cytosol] + H2O [cytosol] + pitavastatin [cytosol] → ADP [cytosol] + H+ [cytosol] + Pi [cytosol] + pitavastatin [extracellular]. efflux of pitavastatin by BCRP from the enterocytes into lumen, encoded by ABCG2.
- pitavastatin [cytosol] → pitavastatin [extracellular]. efflux of pitavastatin from enterocytes into portal blood, no gene assigned.
- pitavastatin [cytosol] → pitavastatin [endoplasmic reticulum]. PTVSTitr, no gene assigned.
- pitavastatin [endoplasmic reticulum] → pitavastatin [cytosol]. PTVSTitr (reversible), no gene assigned.
- 2 UDP-glucuronate + pitavastatin → pmet_PTVSTGLUChc in the endoplasmic reticulum. glucuronidation of pitavastatin in hepatocytes (arm), encoded by UGT1A6 or UGT2B7 or UGT1A1 or UGT1A3 or UGT1A4.
- 5.0875e-08 prot_P19224 [cytosol] + pmet_PTVSTGLUChc [endoplasmic reticulum] → 2 UDP [endoplasmic reticulum] + pitavastatin-glucuronide [endoplasmic reticulum]. glucuronidation of pitavastatin in hepatocytes (No1), encoded by UGT1A6.
- pitavastatin-glucuronide → 2 glucuronate + pitavastatin-lactone in the endoplasmic reticulum. spontaneous conversion of glucuronide to lactone form of pitavastatin in hepatocytes, no gene assigned.
- pitavastatin-lactone [endoplasmic reticulum] → pitavastatin-lactone [cytosol]. PTVSTLACitr, no gene assigned.
- pitavastatin-lactone [cytosol] → pitavastatin-lactone [extracellular]. exit of pravastatin-lactone into hepatic vein, no gene assigned.
- pitavastatin-lactone [extracellular] → pitavastatin-lactone [cytosol]. exit of pravastatin-lactone into hepatic vein (reversible), no gene assigned.
- pitavastatin-lactone [cytosol] → pitavastatin-lactone [endoplasmic reticulum]. PTVSTLACitr (reversible), no gene assigned.
- 2 H2O [endoplasmic reticulum] + pitavastatin-lactone [endoplasmic reticulum] + 2.2011e-08 prot_Q15166 [cytosol] → 2 H+ [endoplasmic reticulum] + pitavastatin [endoplasmic reticulum]. hydrolysis of latone to free acid form of pitavastatin in hepatocytes (No1), encoded by PON3.
- H+ + NADPH + 2 O2 + pitavastatin → pmet_PTVSTM13hr in the endoplasmic reticulum. oxidation of pitavastatin to pitavastatin-M13 in hepatocytes (arm), encoded by CYP2C9 or CYP2C8.
- 1.177e-05 prot_P11712 [cytosol] + pmet_PTVSTM13hr [endoplasmic reticulum] → H2O2 [endoplasmic reticulum] + NADP+ [endoplasmic reticulum] + pitavastatin-M13 [endoplasmic reticulum]. oxidation of pitavastatin to pitavastatin-M13 in hepatocytes (No1), encoded by CYP2C9.
- pitavastatin-M13 [endoplasmic reticulum] → pitavastatin-M13 [cytosol]. PTVSTM13itr, no gene assigned.
- pitavastatin-M13 [cytosol] → pitavastatin-M13 [extracellular]. PTVSTM13te, no gene assigned.
- pitavastatin-M13 [extracellular] → pitavastatin-M13 [cytosol]. PTVSTM13te (reversible), no gene assigned.
- pitavastatin-M13 [cytosol] → pitavastatin-M13 [endoplasmic reticulum]. PTVSTM13itr (reversible), no gene assigned.
- 0.00010808 prot_P10632 [cytosol] + pmet_PTVSTM13hr [endoplasmic reticulum] → H2O2 [endoplasmic reticulum] + NADP+ [endoplasmic reticulum] + pitavastatin-M13 [endoplasmic reticulum]. oxidation of pitavastatin to pitavastatin-M13 in hepatocytes (No2), encoded by CYP2C8.
- O2 [endoplasmic reticulum] + pitavastatin [endoplasmic reticulum] + 2.1701e-06 prot_P08684 [cytosol] → 2 H2O [endoplasmic reticulum] + pitavastatin-M3 [endoplasmic reticulum]. oxidation of pitavastatin to pitavastatin-M3 in hepatocytes (No1), encoded by CYP3A4.
- pitavastatin-M3 [endoplasmic reticulum] → pitavastatin-M3 [cytosol]. PTVSTM3itr (reversible), no gene assigned.
- ATP [cytosol] + H2O [cytosol] + pitavastatin-M3 [cytosol] → ADP [cytosol] + H+ [cytosol] + Pi [cytosol] + pitavastatin-M3 [extracellular]. efflux of pitavastatin-M3 into bile, encoded by ABCG2.
- pitavastatin-M3 [cytosol] → pitavastatin-M3 [endoplasmic reticulum]. PTVSTM3itr, no gene assigned.
- 5.0875e-08 prot_P16662 [cytosol] + pmet_PTVSTGLUChc [endoplasmic reticulum] → 2 UDP [endoplasmic reticulum] + pitavastatin-glucuronide [endoplasmic reticulum]. glucuronidation of pitavastatin in hepatocytes (No2), encoded by UGT2B7.
- 5.0875e-08 prot_P22309 [cytosol] + pmet_PTVSTGLUChc [endoplasmic reticulum] → 2 UDP [endoplasmic reticulum] + pitavastatin-glucuronide [endoplasmic reticulum]. glucuronidation of pitavastatin in hepatocytes (No3), encoded by UGT1A1.
- 5.0875e-08 prot_P35503 [cytosol] + pmet_PTVSTGLUChc [endoplasmic reticulum] → 2 UDP [endoplasmic reticulum] + pitavastatin-glucuronide [endoplasmic reticulum]. glucuronidation of pitavastatin in hepatocytes (No4), encoded by UGT1A3.
- 5.0875e-08 prot_P22310 [cytosol] + pmet_PTVSTGLUChc [endoplasmic reticulum] → 2 UDP [endoplasmic reticulum] + pitavastatin-glucuronide [endoplasmic reticulum]. glucuronidation of pitavastatin in hepatocytes (No5), encoded by UGT1A4.
- H+ + NADPH + O2 + fluvastatin → pmet_5OHFVShc in the endoplasmic reticulum. oxidation of fluvastatin to 5-hydroxy-fluvastatin in hepatocytes (arm), encoded by CYP2D6 or CYP2C9 or CYP2C8 or CYP3A4.
- 0.00010808 prot_P10635 [cytosol] + pmet_5OHFVShc [endoplasmic reticulum] → H2O [endoplasmic reticulum] + NADP+ [endoplasmic reticulum] + 5-hydroxy-fluvastatin [endoplasmic reticulum]. oxidation of fluvastatin to 5-hydroxy-fluvastatin in hepatocytes (No1), encoded by CYP2D6.
- UDP-glucuronate + 5-hydroxy-fluvastatin → H+ + UDP + 5-hydroxy-fluvastatin-glucuronide in the endoplasmic reticulum. glucuronidation of 5-hydroxy-fluvastatin, no gene assigned.
- 5-hydroxy-fluvastatin-glucuronide [endoplasmic reticulum] → 5-hydroxy-fluvastatin-glucuronide [cytosol]. 5OHFVSGLUitr (reversible), no gene assigned.
- 5-hydroxy-fluvastatin-glucuronide [cytosol] → 5-hydroxy-fluvastatin-glucuronide [extracellular]. exit of 5-hydroxy-fluvastatin-glucuronide into hepatic vein for excretion in urine, no gene assigned.
- 5-hydroxy-fluvastatin-glucuronide [extracellular] → 5-hydroxy-fluvastatin-glucuronide [cytosol]. exit of 5-hydroxy-fluvastatin-glucuronide into hepatic vein for excretion in urine (reversible), no gene assigned.
- 5-hydroxy-fluvastatin-glucuronide [cytosol] → 5-hydroxy-fluvastatin-glucuronide [endoplasmic reticulum]. 5OHFVSGLUitr, no gene assigned.
- UDP-glucuronate + 5-hydroxy-fluvastatin → H+ + UDP + 6-hydroxy-fluvastatin-glucuronide in the endoplasmic reticulum. glucuronidation of 6-hydroxy-fluvastatin, no gene assigned.
- 6-hydroxy-fluvastatin-glucuronide [endoplasmic reticulum] → 6-hydroxy-fluvastatin-glucuronide [cytosol]. 6OHFVSGLUitr (reversible), no gene assigned.
- 6-hydroxy-fluvastatin-glucuronide [cytosol] → 6-hydroxy-fluvastatin-glucuronide [extracellular]. exit of 6-hydroxy-fluvastatin-glucuronide into hepatic vein for excretion in urine, no gene assigned.
- 6-hydroxy-fluvastatin-glucuronide [extracellular] → 6-hydroxy-fluvastatin-glucuronide [cytosol]. exit of 6-hydroxy-fluvastatin-glucuronide into hepatic vein for excretion in urine (reversible), no gene assigned.
- 6-hydroxy-fluvastatin-glucuronide [cytosol] → 6-hydroxy-fluvastatin-glucuronide [endoplasmic reticulum]. 6OHFVSGLUitr, no gene assigned.
- 5-hydroxy-fluvastatin [endoplasmic reticulum] → 5-hydroxy-fluvastatin [cytosol]. 5OHFVSitr, no gene assigned.
- ATP [cytosol] + H2O [cytosol] + 5-hydroxy-fluvastatin [cytosol] → ADP [cytosol] + H+ [cytosol] + Pi [cytosol] + 5-hydroxy-fluvastatin [extracellular]. efflux of 5-hydroxy-fluvastatin into bile for excretion into faeces, no gene assigned.
- 5-hydroxy-fluvastatin [cytosol] → 5-hydroxy-fluvastatin [endoplasmic reticulum]. 5OHFVSitr (reversible), no gene assigned.
- 1.177e-05 prot_P11712 [cytosol] + pmet_5OHFVShc [endoplasmic reticulum] → H2O [endoplasmic reticulum] + NADP+ [endoplasmic reticulum] + 5-hydroxy-fluvastatin [endoplasmic reticulum]. oxidation of fluvastatin to 5-hydroxy-fluvastatin in hepatocytes (No2), encoded by CYP2C9.
- 0.00010808 prot_P10632 [cytosol] + pmet_5OHFVShc [endoplasmic reticulum] → H2O [endoplasmic reticulum] + NADP+ [endoplasmic reticulum] + 5-hydroxy-fluvastatin [endoplasmic reticulum]. oxidation of fluvastatin to 5-hydroxy-fluvastatin in hepatocytes (No3), encoded by CYP2C8.
- 0.0022222 prot_P08684 [cytosol] + pmet_5OHFVShc [endoplasmic reticulum] → H2O [endoplasmic reticulum] + NADP+ [endoplasmic reticulum] + 5-hydroxy-fluvastatin [endoplasmic reticulum]. oxidation of fluvastatin to 5-hydroxy-fluvastatin in hepatocytes (No4), encoded by CYP3A4.
- H+ [endoplasmic reticulum] + NADPH [endoplasmic reticulum] + O2 [endoplasmic reticulum] + fluvastatin [endoplasmic reticulum] + 1.177e-05 prot_P11712 [cytosol] → H2O [endoplasmic reticulum] + NADP+ [endoplasmic reticulum] + 6-hydroxy-fluvastatin [endoplasmic reticulum]. oxidation of fluvastatin to 6-hydroxy-fluvastatin in hepatocytes (No1), encoded by CYP2C9.
- 6-hydroxy-fluvastatin [endoplasmic reticulum] → 6-hydroxy-fluvastatin [cytosol]. 6OHFVSitr (reversible), no gene assigned.
- ATP [cytosol] + H2O [cytosol] + 6-hydroxy-fluvastatin [cytosol] → ADP [cytosol] + H+ [cytosol] + Pi [cytosol] + 6-hydroxy-fluvastatin [extracellular]. efflux of 6-hydroxy-fluvastatin into bile for excretion into faeces, no gene assigned.
- 6-hydroxy-fluvastatin [cytosol] → 6-hydroxy-fluvastatin [endoplasmic reticulum]. 6OHFVSitr, no gene assigned.
- 4 H+ [endoplasmic reticulum] + NADPH [endoplasmic reticulum] + O2 [endoplasmic reticulum] + 3 SAH [endoplasmic reticulum] + fluvastatin [endoplasmic reticulum] + 1.177e-05 prot_P11712 [cytosol] → H2O2 [endoplasmic reticulum] + NADP+ [endoplasmic reticulum] + 3 SAM [endoplasmic reticulum] + N-desisopropyl-fluvastatin [endoplasmic reticulum]. oxidation of fluvastatin to N-desisopropyl-fluvastatin in hepatocytes (No1), encoded by CYP2C9.
- N-desisopropyl-fluvastatin [endoplasmic reticulum] → N-desisopropyl-fluvastatin [cytosol]. DESFVSitr (reversible), no gene assigned.
- ATP [cytosol] + H2O [cytosol] + N-desisopropyl-fluvastatin [cytosol] → ADP [cytosol] + H+ [cytosol] + Pi [cytosol] + N-desisopropyl-fluvastatin [extracellular]. efflux of N-desisopropyl-fluvastatin into bile for excretion into faeces, no gene assigned.
- N-desisopropyl-fluvastatin [cytosol] → N-desisopropyl-fluvastatin [endoplasmic reticulum]. DESFVSitr, no gene assigned.
- trans-lactone-fluvastatin [endoplasmic reticulum] → trans-lactone-fluvastatin [cytosol]. TLACFVSitr, no gene assigned.
- trans-lactone-fluvastatin [cytosol] → trans-lactone-fluvastatin [extracellular]. exit of trans-lactone-fluvastatin into hepatic vein for excretion in urine, no gene assigned.
- trans-lactone-fluvastatin [extracellular] → trans-lactone-fluvastatin [cytosol]. exit of trans-lactone-fluvastatin into hepatic vein for excretion in urine (reversible), no gene assigned.
- trans-lactone-fluvastatin [cytosol] → trans-lactone-fluvastatin [endoplasmic reticulum]. TLACFVSitr (reversible), no gene assigned.
- CoA + H2O + NAD+ + fluvastatin → pmet_DEOXFVShc in the peroxisome. formation of deoxy-fluvastatin-dinor (arm), encoded by ACAA1 or EHHADH or HSD17B4 or ACOX1.
- 1.8769e-05 prot_P09110 [cytosol] + pmet_DEOXFVShc [peroxisome] → acetyl-CoA [peroxisome] + H+ [peroxisome] + H2O2 [peroxisome] + NADH [peroxisome] + deoxy-fluvastatin-dinor [peroxisome]. formation of deoxy-fluvastatin-dinor (No1), encoded by ACAA1.
- deoxy-fluvastatin-dinor [peroxisome] → deoxy-fluvastatin-dinor [cytosol]. DEOXFVSitx (reversible), no gene assigned.
- deoxy-fluvastatin-dinor [cytosol] → deoxy-fluvastatin-dinor [extracellular]. exit of deoxy-fluvastatin-dinor into hepatic vein for excretion in urine, no gene assigned.
- deoxy-fluvastatin-dinor [extracellular] → deoxy-fluvastatin-dinor [cytosol]. exit of deoxy-fluvastatin-dinor into hepatic vein for excretion in urine (reversible), no gene assigned.
- deoxy-fluvastatin-dinor [cytosol] → deoxy-fluvastatin-dinor [peroxisome]. DEOXFVSitx, no gene assigned.
- 1.5288e-07 prot_Q08426 [cytosol] + pmet_DEOXFVShc [peroxisome] → acetyl-CoA [peroxisome] + H+ [peroxisome] + H2O2 [peroxisome] + NADH [peroxisome] + deoxy-fluvastatin-dinor [peroxisome]. formation of deoxy-fluvastatin-dinor (No2), encoded by EHHADH.
- 6.6138e-11 prot_P51659 [cytosol] + pmet_DEOXFVShc [peroxisome] → acetyl-CoA [peroxisome] + H+ [peroxisome] + H2O2 [peroxisome] + NADH [peroxisome] + deoxy-fluvastatin-dinor [peroxisome]. formation of deoxy-fluvastatin-dinor (No3), encoded by HSD17B4.
- 8.0051e-05 prot_Q15067 [cytosol] + pmet_DEOXFVShc [peroxisome] → acetyl-CoA [peroxisome] + H+ [peroxisome] + H2O2 [peroxisome] + NADH [peroxisome] + deoxy-fluvastatin-dinor [peroxisome]. formation of deoxy-fluvastatin-dinor (No4), encoded by ACOX1.
- 2 H+ + NADPH + O2 + SAH + cerivastatin → pmet_CRVSM1hc in the endoplasmic reticulum. demethylation of cerivastatin to M1 in hepatocytes (arm), encoded by CYP2C8 or CYP3A4.
- 0.00010808 prot_P10632 [cytosol] + pmet_CRVSM1hc [endoplasmic reticulum] → H2O2 [endoplasmic reticulum] + NADP+ [endoplasmic reticulum] + SAM [endoplasmic reticulum] + cerivastatin-M1 [endoplasmic reticulum]. demethylation of cerivastatin to M1 in hepatocytes (No1), encoded by CYP2C8.
- H+ + NADPH + O2 + cerivastatin-M1 → pmet_CRVS1M24hc in the endoplasmic reticulum. hydroxylation of cerivastatin-M1 to M24 in hepatocytes (arm), encoded by CYP2C8 or CYP3A4.
- 0.00010808 prot_P10632 [cytosol] + pmet_CRVS1M24hc [endoplasmic reticulum] → H2O [endoplasmic reticulum] + NADP+ [endoplasmic reticulum] + cerivastatin-M24 [endoplasmic reticulum]. hydroxylation of cerivastatin-M1 to M24 in hepatocytes (No1), encoded by CYP2C8.
- cerivastatin-M24 [endoplasmic reticulum] → cerivastatin-M24 [cytosol]. CRVSM24itr, no gene assigned.
- ATP [cytosol] + H2O [cytosol] + cerivastatin-M24 [cytosol] → ADP [cytosol] + H+ [cytosol] + Pi [cytosol] + cerivastatin-M24 [extracellular]. efflux of cerivastatin-M24 into bile, encoded by ABCG2.
- cerivastatin-M24 [extracellular] → cerivastatin-M24 [cytosol]. exit of cerivastatin-M24 into hepatic vein (reversible), no gene assigned.
- cerivastatin-M24 [cytosol] → cerivastatin-M24 [extracellular]. exit of cerivastatin-M24 into hepatic vein, no gene assigned.
- cerivastatin-M24 [cytosol] → cerivastatin-M24 [endoplasmic reticulum]. CRVSM24itr (reversible), no gene assigned.
- 0.0022222 prot_P08684 [cytosol] + pmet_CRVS1M24hc [endoplasmic reticulum] → H2O [endoplasmic reticulum] + NADP+ [endoplasmic reticulum] + cerivastatin-M24 [endoplasmic reticulum]. hydroxylation of cerivastatin-M1 to M24 in hepatocytes (No2), encoded by CYP3A4.
- UDP-glucuronate + cerivastatin-M1 → pmet_CVM1GLUChc in the endoplasmic reticulum. glucuronidation of cerivastatin-M1 (arm), encoded by UGT1A1 or UGT1A3.
- 5.0875e-08 prot_P22309 [cytosol] + pmet_CVM1GLUChc [endoplasmic reticulum] → H+ [endoplasmic reticulum] + UDP [endoplasmic reticulum] + cerivastatin-M1-glucuronide [endoplasmic reticulum]. glucuronidation of cerivastatin-M1 (No1), encoded by UGT1A1.
- SAM + cerivastatin-M1-glucuronide → glucuronate + H+ + SAH + cerivastatin-M22 in the endoplasmic reticulum. spontaneous conversion of glucuronide to cerivastatin-M22 in hepatocytes, no gene assigned.
- cerivastatin-M22 [endoplasmic reticulum] → cerivastatin-M22 [cytosol]. CRVSM22itr, no gene assigned.
- H+ + H2O + SAH + cerivastatin-M22 → SAM + cerivastatin-M1 in the cytosol. de-lactonization of cerivastatin-M22 to cerivastatin-M1 in hepatocytes, no gene assigned.
- cerivastatin-M1 [cytosol] → cerivastatin-M1 [extracellular]. exit of cerivastatin-M1 into hepatic vein, no gene assigned.
- cerivastatin-M1 [extracellular] → cerivastatin-M1 [cytosol]. exit of cerivastatin-M1 into hepatic vein (reversible), no gene assigned.
- ATP [cytosol] + H2O [cytosol] + cerivastatin-M1 [cytosol] → ADP [cytosol] + H+ [cytosol] + Pi [cytosol] + cerivastatin-M1 [extracellular]. efflux of cerivastatin-M1 into bile, encoded by ABCG2.
- cerivastatin-M22 [cytosol] → cerivastatin-M22 [endoplasmic reticulum]. CRVSM22itr (reversible), no gene assigned.
- H2O [endoplasmic reticulum] + cerivastatin-M1-glucuronide [endoplasmic reticulum] + 1.0064e-06 prot_P08236 [cytosol] → glucuronate [endoplasmic reticulum] + cerivastatin-M1 [endoplasmic reticulum]. beta-glucuronidase of cerivastatin-M1-glucuronide to M1 form (No1), encoded by GUSB.
- 5.0875e-08 prot_P35503 [cytosol] + pmet_CVM1GLUChc [endoplasmic reticulum] → H+ [endoplasmic reticulum] + UDP [endoplasmic reticulum] + cerivastatin-M1-glucuronide [endoplasmic reticulum]. glucuronidation of cerivastatin-M1 (No2), encoded by UGT1A3.
- 0.0022222 prot_P08684 [cytosol] + pmet_CRVSM1hc [endoplasmic reticulum] → H2O2 [endoplasmic reticulum] + NADP+ [endoplasmic reticulum] + SAM [endoplasmic reticulum] + cerivastatin-M1 [endoplasmic reticulum]. demethylation of cerivastatin to M1 in hepatocytes (No2), encoded by CYP3A4.
- H+ [endoplasmic reticulum] + NADPH [endoplasmic reticulum] + O2 [endoplasmic reticulum] + cerivastatin [endoplasmic reticulum] + 0.00010808 prot_P10632 [cytosol] → H2O [endoplasmic reticulum] + NADP+ [endoplasmic reticulum] + cerivastatin-M23 [endoplasmic reticulum]. hydroxylation of cerivastatin to M23 in hepatocytes (No1), encoded by CYP2C8.
- 2 H+ + NADPH + O2 + SAH + cerivastatin-M23 → pmet_CRVS23M24hc in the endoplasmic reticulum. demethylation of cerivastatin-M23 to M24 in hepatocytes (arm), encoded by CYP2C8 or CYP3A4.